MapMan bin: RNA processing > pre-mRNA splicing > U12-type-intron-specific minor spliceosome > U11/U12 small nuclear ribonucleoprotein particle (snRNP) > protein factor (U11/U12-65K)
Species: Triticum dicoccoides
Database: MapMan bin assignment (PLAZA 5.0)
Identifier: 16.2.4.2.4
Parent bin: RNA processing > pre-mRNA splicing > U12-type-intron-specific minor spliceosome > U11/U12 small nuclear ribonucleoprotein particle (snRNP)

Genes assigned to this bin (4):
LOC119270699, TRIDC1BG030820, TRIDC6AG012280, TRIDC6BG017560
